Organism: Aminomonas paucivorans DSM 12260, genome GCF_000165795.1 (Synergistota); 10 of 16 orthologous groups of one pathway present.

- RsmA, 16S rRNA A1518 and A1519 N6-dimethyltransferase RsmA/KsgA/DIM1 (COG0030; EC 2.1.1.182): APAU_RS06075 (WP_006300849.1, 287 aa)
  adenosine(1518)/adenosine(1519) in 16S rRNA + 4 S-adenosyl-L-methionine = N(6)-dimethyladenosine(1518)/N(6)-dimethyladenosine(1519) in 16S rRNA + 4 S-adenosyl-L-homocysteine + 4 H(+)
- RsmB, 16S rRNA C967 or C1407 C5-methylase, RsmB/RsmF family (COG0144; EC 2.1.1.176): APAU_RS14555 (WP_006300192.1, 438 aa)
  cytidine(967) in 16S rRNA + S-adenosyl-L-methionine = 5-methylcytidine(967) in 16S rRNA + S-adenosyl-L-homocysteine + H(+)
- RsmD, 16S rRNA G966 N2-methylase RsmD (COG0742; EC 2.1.1.171): APAU_RS06095 (WP_040344939.1, 158 aa)
  guanosine(966) in 16S rRNA + S-adenosyl-L-methionine = N(2)-methylguanosine(966) in 16S rRNA + S-adenosyl-L-homocysteine + H(+)
- RsmE, 16S rRNA U1498 N3-methylase RsmE (COG1385; EC 2.1.1.193): APAU_RS05055 (WP_006300626.1, 243 aa)
  uridine(1498) in 16S rRNA + S-adenosyl-L-methionine = N(3)-methyluridine(1498) in 16S rRNA + S-adenosyl-L-homocysteine + H(+)
- RsmG, 16S rRNA G527 N7-methylase RsmG (COG0357; EC 2.1.1.170): APAU_RS10680 (WP_006301765.1, 229 aa)
  guanosine(527) in 16S rRNA + S-adenosyl-L-methionine = N(7)-methylguanosine(527) in 16S rRNA + S-adenosyl-L-homocysteine
- RmsH, 16S rRNA C1402 N4-methylase RsmH (COG0275; EC 2.1.1.199): APAU_RS07535 (WP_198003998.1, 323 aa)
  cytidine(1402) in 16S rRNA + S-adenosyl-L-methionine = N(4)-methylcytidine(1402) in 16S rRNA + S-adenosyl-L-homocysteine + H(+)
- RsmI, 16S rRNA C1402 (ribose-2'-O) methylase RsmI (COG0313; EC 2.1.1.198): APAU_RS08450 (WP_006301310.1, 283 aa)
  cytidine(1402) in 16S rRNA + S-adenosyl-L-methionine = 2'-O-methylcytidine(1402) in 16S rRNA + S-adenosyl-L-homocysteine + H(+)
- RimM, 16S rRNA maturation factor RimM (COG0806): APAU_RS03810 (WP_006300370.1, 188 aa)
- RsuA, 16S rRNA U516 or 23S rRNA U2605 pseudouridylate synthase RsuA (COG1187; EC 5.4.99.19): APAU_RS06010 (WP_006300836.1, 242 aa)
  uridine(516) in 16S rRNA = pseudouridine(516) in 16S rRNA
- YbeY, 16S rRNA maturation RNase YbeY (COG0319): APAU_RS12555 (WP_006300918.1, 171 aa)
Not found in this genome: RsmC (COG2813), IMP4 (COG2136), Nop10 (COG2260), Tsr3 (COG2042), GAR1 (COG3277), RlmE (COG0293)

Pathway or system: 16S rRNA modification.
